Carbohydrate-active enzymes of one genome, by CAZy family (locus or protein name [GenBank protein]).
Glycoside Hydrolases (GH) in 63 proteins; GlycosylTransferases (GT) in 31 proteins; Carbohydrate Esterases (CE) in 2 proteins; Carbohydrate-Binding Modules (CBM) in 10 proteins

GH1
  BB215W447A_1994 [AUE03995.1]
GH2
  BB215W447A_1884 [AUE03887.1]
  BB215W447A_2032 [AUE04033.1]
  BB215W447A_0010 [AUE02054.1]
GH3
  BB215W447A_1776 [AUE03780.1]
  BB215W447A_2248 [AUE04241.1]
  BB215W447A_0700 [AUE02727.1]
  BB215W447A_2252 [AUE04245.1]
  BB215W447A_1756 [AUE03760.1]
GH5
  BB215W447A_1397 [AUE03409.1]
  BB215W447A_1763 [AUE03767.1]
GH13
  BB215W447A_0132 (fragment) [AUE02171.1]
  BB215W447A_0855 [AUE02875.1]
  BB215W447A_0133 (fragment) [AUE02172.1]
  BB215W447A_0031 (fragment) [AUE02073.1]
  BB215W447A_0341 (fragment) [AUE02373.1]
  BB215W447A_0124 [AUE02163.1]
  BB215W447A_0542 [AUE02572.1]
  BB215W447A_0029 (fragment) [AUE02071.1]
  BB215W447A_0297 [AUE02329.1]
  BB215W447A_0030 (fragment) [AUE02072.1]
  BB215W447A_2212 [AUE04207.1]
  BB215W447A_1806 (fragment) [AUE03810.1]
  BB215W447A_0116 (fragment) [AUE02155.1]
GH13+CBM25+CBM41+CBM41+CBM48+GH13
  BB215W447A_0139 [AUE02178.1]
GH18+CBM5
  BB215W447A_0604 [AUE02633.1]
GH20
  BB215W447A_1889 [AUE03892.1]
GH23
  BB215W447A_1863 [AUE03867.1]
GH25
  BB215W447A_2156 [AUE04155.1]
GH31
  BB215W447A_0026 [AUE02068.1]
  BB215W447A_1396 [AUE03408.1]
GH32
  BB215W447A_1651 [AUE03658.1]
  BB215W447A_0024 [AUE02066.1]
GH33
  BB215W447A_0177 [AUE02216.1]
GH36
  BB215W447A_2217 [AUE04212.1]
  BB215W447A_0287 [AUE02319.1]
GH38
  BB215W447A_1404 [AUE03416.1]
  BB215W447A_1403 [AUE03415.1]
  BB215W447A_1402 [AUE03414.1]
GH42
  BB215W447A_0514 [AUE02544.1]
  BB215W447A_0406 [AUE02436.1]
  BB215W447A_2173 [AUE04171.1]
GH43
  BB215W447A_2168 [AUE04166.1]
GH53+CBM61
  BB215W447A_0408 [AUE02438.1]
GH65
  BB215W447A_2035 [AUE04036.1]
GH77
  BB215W447A_1989 [AUE03990.1]
  BB215W447A_0131 [AUE02170.1]
GH85+CBM32
  BB215W447A_1395 [AUE03407.1]
GH95
  BB215W447A_1620 [AUE03628.1]
GH112
  BB215W447A_1919 [AUE03921.1]
GH125
  BB215W447A_1392 [AUE03404.1]
GH127
  BB215W447A_0244 (fragment) [AUE02278.1]
  BB215W447A_0245 (fragment) [AUE02279.1]
  BB215W447A_0246 (fragment) [AUE02280.1]
  BB215W447A_2177 (fragment) [AUE04175.1]
GH129
  BB215W447A_0934 [AUE02954.1]
GH172
  BB215W447A_0040 [AUE02081.1]
GH176
  BB215W447A_2119 [AUE04118.1]
GH184
  BB215W447A_0870 [AUE02890.1]
GHnc
  BB215W447A_0462 [AUE02492.1]
GT2
  BB215W447A_0441 [AUE02471.1]
  BB215W447A_2143 [AUE04142.1]
  BB215W447A_0097 [AUE02138.1]
  BB215W447A_1654 [AUE03661.1]
  BB215W447A_2153 [AUE04152.1]
  BB215W447A_0423 (fragment) [AUE02453.1]
  BB215W447A_0427 (fragment) [AUE02457.1]
  BB215W447A_1841 [AUE03845.1]
  BB215W447A_0426 (fragment) [AUE02456.1]
  BB215W447A_0231 [AUE02265.1]
  BB215W447A_1843 [AUE03847.1]
  BB215W447A_2240 [AUE04235.1]
  BB215W447A_0421 [AUE02451.1]
  BB215W447A_0436 [AUE02466.1]
  BB215W447A_0425 (fragment) [AUE02455.1]
  BB215W447A_0603 [AUE02632.1]
GT2+GT2+GT2
  BB215W447A_2146 [AUE04145.1]
GT4
  BB215W447A_0578 [AUE02608.1]
  BB215W447A_0936 [AUE02956.1]
  BB215W447A_0054 [AUE02095.1]
GT28
  BB215W447A_1589 [AUE03597.1]
GT35
  BB215W447A_0832 (fragment) [AUE02854.1]
  BB215W447A_0073 [AUE02114.1]
GT51
  BB215W447A_0473 [AUE02503.1]
  BB215W447A_0183 [AUE02221.1]
GT111
  BB215W447A_0418 [AUE02448.1]
GT113
  BB215W447A_0439 [AUE02469.1]
GT119
  BB215W447A_1590 [AUE03598.1]
  BB215W447A_0083 [AUE02124.1]
GT131
  BB215W447A_0437 [AUE02467.1]
GTnc
  BB215W447A_0720 [AUE02747.1]
CE9
  BB215W447A_0833 [AUE02855.1]
  BB215W447A_1515 [AUE03524.1]
CBM48+GH13
  BB215W447A_1985 [AUE03986.1]
  BB215W447A_0745 [AUE02771.1]
  BB215W447A_0727 [AUE02754.1]
CBM50
  BB215W447A_1602 [AUE03610.1]

Together, these records describe Bifidobacterium breve 215W447a.